Mureine biosynthesis in Aceticella autotrophica 3443-3Ac

Genome GCF_017357865.1 (Clostridia); 11 of 11 orthologous groups present.

- MurA, UDP-N-acetylglucosamine enolpyruvyl transferase (COG0766; EC 2.5.1.7): ACETAC_RS03350 (WP_284681046.1, 412 aa), ACETAC_RS09285 (WP_284679723.1, 416 aa), ACETAC_RS09520 (WP_284679769.1, 416 aa)
- MurB, UDP-N-acetylmuramate dehydrogenase (COG0812; 1.3.1.98): ACETAC_RS08960 (WP_284679662.1, 301 aa)
- MurC, UDP-N-acetylmuramate-alanine ligase (COG0773; EC 6.3.2.8): ACETAC_RS00595 (WP_284680164.1, 464 aa)
- MurD, UDP-N-acetylmuramoylalanine-D-glutamate ligase (COG0771; EC 6.3.2.9): ACETAC_RS03335 (WP_284681045.1, 454 aa)
- MurE, UDP-N-acetylmuramyl tripeptide synthase (COG0769; EC 6.3.2.13): ACETAC_RS00035 (WP_284680070.1, 453 aa), ACETAC_RS03320 (WP_284680637.1, 483 aa), ACETAC_RS11200 (WP_284680050.1, 878 aa)
- MurF, UDP-N-acetylmuramyl pentapeptide synthase (COG0770; EC 6.3.2.10): ACETAC_RS03325 (WP_284680638.1, 461 aa)
- Rfe, UDP-N-acetylmuramyl pentapeptide phosphotransferase/UDP-N-acetylglucosamine-1-phosphate transferase (COG0472; EC 2.7.8.13): ACETAC_RS03330 (WP_284680639.1, 315 aa), ACETAC_RS09300 (WP_284679726.1, 346 aa)
- MurG, UDP-N-acetylglucosamine:LPS N-acetylglucosamine transferase (COG0707; EC 2.4.1.227): ACETAC_RS03345 (WP_284680641.1, 364 aa), ACETAC_RS11005 (WP_284680014.1, 371 aa)
- MurI, Glutamate racemase (COG0796; EC 5.1.1.3): ACETAC_RS08760 (WP_284679624.1, 264 aa)
- DdlA, D-alanine-D-alanine ligase (COG1181; EC 6.3.2.4): ACETAC_RS00785 (WP_284680201.1, 358 aa), ACETAC_RS11200 (WP_284680050.1, 878 aa)
- Alr, Alanine racemase (COG0787; EC 5.1.1.1): ACETAC_RS01695 (WP_284681025.1, 388 aa)
